Gluconeogenesis in Gloeomargaritales cyanobacterium VI4D9

Genome GCA_022206215.1 (Cyanobacteriota); 2 of 6 orthologous groups present.

- Fbp, Fructose-1,6-bisphosphatase (COG0158; EC 3.1.3.11): LQF76_03195 (WAS05915.1, 341 aa)
- SuhB, Archaeal fructose-1,6-bisphosphatase (COG0483; EC 3.1.3.11): LQF76_10725 (WAS04493.1, 276 aa), LQF76_12615 (WAS04844.1, 258 aa)
Not found in this genome: PpsA (COG0574), PckA (COG1866), PckG (COG1274), FbpC (COG3855)
